A KEGG organism pathway
Organism: Vagococcus luciliae (Prokaryotes > Bacteria > Bacilli > Vagococcus)
Genes are placed on KEGG's reference pathway by orthology. The organism may not use every step.

Reaction sequence 1 (genes listed for only part of it)
1. D-Galactose <=> alpha-D-Galactose (R10619, EC 5.1.3.3). Catalysed by aldose 1-epimerase: mro (G314FT_11360).
2. alpha-D-Galactose => alpha-D-Galactose 1-phosphate. Reaction R01092. No gene is listed for this step.
3. alpha-D-Galactose 1-phosphate + UDP-glucose <=> UDP-alpha-D-galactose + D-Glucose 1-phosphate. UDP-glucose + alpha-D-Galactose 1-phosphate <=> D-Glucose 1-phosphate + UDP-alpha-D-galactose (R00955, EC 2.7.7.12). Catalysed by UDPglucose--hexose-1-phosphate uridylyltransferase: galT (G314FT_13570).
4. UDP-alpha-D-galactose <=> UDP-glucose. UDP-glucose <=> UDP-alpha-D-galactose (R00291, EC 5.1.3.2). Catalysed by UDP-glucose 4-epimerase: galE (G314FT_12210).

Further reactions
- D-Tagatose 6-phosphate <=> D-Tagatose 1,6-bisphosphate. D-Tagatose 6-phosphate + ATP <=> D-Tagatose 1,6-bisphosphate + ADP (R03236, EC 2.7.1.11). Catalysed by 6-phosphofructokinase 1: pfkA (G314FT_17230).
- D-Tagatose 6-phosphate <=> D-Tagatose 1,6-bisphosphate. CTP + D-Tagatose 6-phosphate <=> CDP + D-Tagatose 1,6-bisphosphate (R03237, EC 2.7.1.11). Catalysed by 6-phosphofructokinase 1: pfkA.
- D-Tagatose 6-phosphate <=> D-Tagatose 1,6-bisphosphate. UTP + D-Tagatose 6-phosphate <=> UDP + D-Tagatose 1,6-bisphosphate (R03238, EC 2.7.1.11). Catalysed by 6-phosphofructokinase 1: pfkA.
- D-Tagatose 6-phosphate <=> D-Tagatose 1,6-bisphosphate. ITP + D-Tagatose 6-phosphate <=> IDP + D-Tagatose 1,6-bisphosphate (R03239, EC 2.7.1.11). Catalysed by 6-phosphofructokinase 1: pfkA.
- Galactitol => Galactitol 1-phosphate. Galactitol + Protein N(pi)-phospho-L-histidine <=> Galactitol 1-phosphate + Protein histidine (R05570, EC 2.7.1.200). Catalysed by galactitol PTS system EIIA component: G314FT_07360; galactitol PTS system EIIB component: gatB_1 (G314FT_07370); galactitol PTS system EIIC component: gatC_1 (G314FT_07380).
- alpha-D-Glucose <=> alpha-D-Glucose 6-phosphate. ATP + alpha-D-Glucose <=> ADP + alpha-D-Glucose 6-phosphate (R01786, EC 2.7.1.2). Catalysed by glucokinase: glcK (G314FT_16750).
- Sucrose => D-Glucose + D-Fructose. Sucrose + H2O <=> D-Fructose + D-Glucose (R00801, EC 3.2.1.10, 3.2.1.20, 3.2.1.26). Catalysed by oligo-1,6-glucosidase: malL_2 (G314FT_10740); alpha-glucosidase: malL_1 (G314FT_08890); beta-fructofuranosidase: sacA (G314FT_01550), scrB (G314FT_17940).
- Raffinose => Melibiose. Raffinose + H2O <=> Melibiose + D-Fructose (R02410, EC 3.2.1.26). Catalysed by beta-fructofuranosidase: sacA, scrB.
- Stachyose => D-Gal alpha 1->6D-Gal alpha 1->6D-Glucose. Stachyose + H2O <=> D-Gal alpha 1->6D-Gal alpha 1->6D-Glucose + D-Fructose (R03635, EC 3.2.1.26). Catalysed by beta-fructofuranosidase: sacA, scrB.
- D-Glucose 1-phosphate <=> UDP-glucose. UTP + D-Glucose 1-phosphate <=> Diphosphate + UDP-glucose (R00289, EC 2.7.7.9). Catalysed by UTP--glucose-1-phosphate uridylyltransferase: gtaB (G314FT_12720).
- D-Glucose 1-phosphate <=> alpha-D-Glucose 6-phosphate (R00959, EC 5.4.2.2). Catalysed by phosphoglucomutase: pgcA (G314FT_13760).

This pathway is Galactose metabolism - Vagococcus luciliae.
KEGG pathway vlc00052
Class: Metabolism > Carbohydrate metabolism
